Pathway: Glycerophospholipid metabolism - Pseudoalteromonas spongiae
KEGG pathway pspo00564
Organism: Pseudoalteromonas spongiae (Prokaryotes > Bacteria > other Gammaproteobacteria > Pseudoalteromonas)
Projected from a reference pathway through KEGG orthologs, so not all of it need apply to this organism.
Class: Metabolism > Lipid metabolism

## Phosphatidylethanolamine (PE) biosynthesis, PA => PS => PE (module M00093, complete in this genome)
(1) Phosphatidate => CDP-diacylglycerol. CTP + Phosphatidate <=> Diphosphate + CDP-diacylglycerol (R01799, EC 2.7.7.41). Catalysed by phosphatidate cytidylyltransferase: cdsA (PSPO_a2119).
(2) CDP-diacylglycerol => Phosphatidylserine. CDP-diacylglycerol + L-Serine <=> CMP + Phosphatidylserine (R01800, EC 2.7.8.8). Catalysed by CDP-diacylglycerol---serine O-phosphatidyltransferase: pssA (PSPO_a1553).
(3) Phosphatidylserine => Phosphatidylethanolamine. Phosphatidylserine <=> Phosphatidylethanolamine + CO2 (R02055, EC 4.1.1.65). Catalysed by phosphatidylserine decarboxylase: psd (PSPO_a0469).

## Further reactions
- 1,2-Diacyl-sn-glycerol => Phosphatidate. ATP + 1,2-Diacyl-sn-glycerol <=> ADP + Phosphatidate (R02240, EC 2.7.1.107). Catalysed by diacylglycerol kinase (ATP): dgkA (PSPO_a2651); diacylglycerol kinase (ATP): PSPO_a3202.
- Phosphatidylcholine => 1-Acyl-sn-glycero-3-phosphocholine. Phosphatidylcholine + H2O <=> 1-Acyl-sn-glycero-3-phosphocholine + Fatty acid (R01315, EC 3.1.1.4). Catalysed by phospholipase A1/A2: pldA (PSPO_a2920).
- Phosphatidylcholine => 2-Acyl-sn-glycero-3-phosphocholine. Phosphatidylcholine + H2O <=> 2-Acyl-sn-glycero-3-phosphocholine + Fatty acid (R01316, EC 3.1.1.32). Catalysed by phospholipase A1/A2: pldA.
- sn-Glycero-3-phosphocholine => sn-Glycerol 3-phosphate + Choline. sn-Glycero-3-phosphocholine + H2O <=> Choline + sn-Glycerol 3-phosphate (R01030, EC 3.1.4.46). Catalysed by glycerophosphoryl diester phosphodiesterase: glpQ (PSPO_b0135), glpQ (PSPO_a2797), glpQ (PSPO_b1683).
- sn-Glycerol 3-phosphate <=> Glycerone phosphate. sn-Glycerol 3-phosphate + NAD+ <=> Glycerone phosphate + NADH + H+ (R00842, EC 1.1.1.94). Catalysed by glycerol-3-phosphate dehydrogenase (NAD(P)+): gpsA (PSPO_a2396).
- 1-Acyl-sn-glycerol 3-phosphate => Phosphatidate. Phosphatidate + CoA <=> 1-Acyl-sn-glycerol 3-phosphate + Acyl-CoA (R02241, EC 2.3.1.51). Catalysed by 1-acyl-sn-glycerol-3-phosphate acyltransferase: plsC (PSPO_a2327).
- sn-Glycerol 3-phosphate <=> Glycerone phosphate. sn-Glycerol 3-phosphate + NADP+ <=> Glycerone phosphate + NADPH + H+ (R00844, EC 1.1.1.94). Catalysed by glycerol-3-phosphate dehydrogenase (NAD(P)+): gpsA.
- sn-Glycerol 3-phosphate => 1-Acyl-sn-glycerol 3-phosphate. sn-Glycerol 3-phosphate + Acyl-CoA <=> 1-Acyl-sn-glycerol 3-phosphate + CoA (R00851, EC 2.3.1.15). Catalysed by glycerol-3-phosphate O-acyltransferase: plsB (PSPO_a3074).
- sn-Glycerol 3-phosphate => CDP-glycerol. CTP + sn-Glycerol 3-phosphate <=> Diphosphate + CDP-glycerol (R00856, EC 2.7.7.39). Catalysed by glycerol-3-phosphate cytidylyltransferase: tagD (PSPO_a1438).
- sn-Glycerol 3-phosphate => 1-Acyl-sn-glycerol 3-phosphate. Acyl phosphate + sn-Glycerol 3-phosphate <=> 1-Acyl-sn-glycerol 3-phosphate + Orthophosphate (R12241, EC 2.3.1.275). Catalysed by acyl phosphate:glycerol-3-phosphate acyltransferase: plsY (PSPO_a0547).
- Phosphatidylserine => 2-Acyl-sn-glycero-3-phosphoserine. Phosphatidylserine + H2O <=> 2-Acyl-sn-glycero-3-phosphoserine + Fatty acid (R04034, EC 3.1.1.32). Catalysed by phospholipase A1/A2: pldA.
- Phosphatidylethanolamine => 1-Acyl-sn-glycero-3-phosphoethanolamine. Phosphatidylethanolamine + H2O <=> 1-Acyl-sn-glycero-3-phosphoethanolamine + Fatty acid (R02053, EC 3.1.1.4). Catalysed by phospholipase A1/A2: pldA.
- sn-Glycero-3-phosphoethanolamine => Ethanolamine + sn-Glycerol 3-phosphate. sn-Glycero-3-phosphoethanolamine + H2O <=> Ethanolamine + sn-Glycerol 3-phosphate (R01470, EC 3.1.4.46). Catalysed by glycerophosphoryl diester phosphodiesterase: glpQ.
- Phosphatidylethanolamine => 2-Acyl-sn-glycero-3-phosphoethanolamine. Phosphatidylethanolamine + H2O <=> 2-Acyl-sn-glycero-3-phosphoethanolamine + Fatty acid (R02054, EC 3.1.1.32). Catalysed by phospholipase A1/A2: pldA.
- CDP-diacylglycerol => Phosphatidylglycerophosphate. CDP-diacylglycerol + sn-Glycerol 3-phosphate <=> CMP + Phosphatidylglycerophosphate (R01801, EC 2.7.8.5). Catalysed by CDP-diacylglycerol---glycerol-3-phosphate 3-phosphatidyltransferase: pgsA (PSPO_a1834).
- Phosphatidylglycerophosphate => Phosphatidylglycerol. Phosphatidylglycerophosphate + H2O <=> Phosphatidylglycerol + Orthophosphate (R02029, EC 3.1.3.27). Catalysed by phosphatidylglycerophosphatase A: pgpA (PSPO_a2307).
- Phosphatidylglycerol => Cardiolipin. Phosphatidylglycerol + Phosphatidylethanolamine <=> Cardiolipin + Ethanolamine (R11062, EC 2.7.8.-). Catalysed by cardiolipin synthase C: PSPO_a0820.

## Other genes on the map
- pldB (PSPO_a2393): lysophospholipase [K01048; EC 3.1.1.5]

## Modules complete in this genome
- Phosphatidylethanolamine (PE) biosynthesis, PA => PS => PE (M00093)
